A KEGG organism pathway
Organism: Corynebacterium mustelae (Prokaryotes > Bacteria > Actinomycetota > Corynebacterium)
Projected from a reference pathway through KEGG orthologs, so not all of it need apply to this organism.

Genes
* wecA (CMUST_06380): Decaprenyl-phosphate N-acetylglucosaminephosphotransferase [K02851; EC 2.7.8.33, 2.7.8.35]

The pathway described above: O-Antigen repeat unit biosynthesis - Corynebacterium mustelae
KEGG pathway cmv00542
Class: Metabolism > Glycan biosynthesis and metabolism
